Menaquinone biosynthesis in Mycolicibacterium chlorophenolicum

Class: Quinol/quinone metabolism. Proteins placed by automatic annotation (unreviewed entries).

Sub-pathway: menaquinol from 1,4-dihydroxy-2-naphthoate
Step 1 of 2: 1,4-dihydroxy-2-naphthoate polyprenyltransferase (EC 2.5.1.74). Genes: menA (MCHLDSM_03043, A0A0J6W3A6)
  an all-trans-polyprenyl diphosphate + 1,4-dihydroxy-2-naphthoate + H(+) = a 2-demethylmenaquinol + CO2 + diphosphate [RHEA:26478]
Step 2 of 2: demethylmenaquinone methyltransferase (EC 2.1.1.163). Genes: ubiE_4 (MCHLDSM_03098, A0A0J6W3F5)
  a 2-demethylmenaquinol + S-adenosyl-L-methionine = a menaquinol + S-adenosyl-L-homocysteine + H(+) [RHEA:42640]

Not placed at a step:
Member: o-succinylbenzoate synthase (EC 4.2.1.113). Genes: catB (MCHLDSM_03086, A0A0J6W5Q6)
  (1R,6R)-6-hydroxy-2-succinyl-cyclohexa-2,4-diene-1-carboxylate = 2-succinylbenzoate + H2O [RHEA:10196]
Member: 2-succinyl-5-enolpyruvyl-6-hydroxy-3-cyclohexene-1-carboxylic-acid synthase (EC 2.2.1.9). Genes: menD (MCHLDSM_03091, A0A0J6W5R1)
  isochorismate + 2-oxoglutarate + H(+) = 5-enolpyruvoyl-6-hydroxy-2-succinyl-cyclohex-3-ene-1-carboxylate + CO2 [RHEA:25593]
Member: 1,4-dihydroxy-2-naphthoyl-CoA synthase (EC 4.1.3.36). Genes: menB_1 (MCHLDSM_03071, A0A0J6W5P0)
  2-succinylbenzoyl-CoA + H(+) = 1,4-dihydroxy-2-naphthoyl-CoA + H2O [RHEA:26562]
